Folate transport and metabolism - Dickeya fangzhongdai DSM 101947
KEGG pathway dfn04981
Organism: Dickeya fangzhongdai DSM 101947 (Prokaryotes > Bacteria > Enterobacteria > Dickeya)
Projected from a reference pathway through KEGG orthologs, so not all of it need apply to this organism.
Class: Organismal Systems > Digestive system

Genes:
- CVE23_02530: 5-formyltetrahydrofolate cyclo-ligase [K01934; EC 6.3.3.2]
- CVE23_19130: type 3 dihydrofolate reductase [K00287; EC 1.5.1.3]
- CVE23_16435: serine hydroxymethyltransferase [K00600; EC 2.1.2.1]
- CVE23_05215: thymidylate synthase [K00560; EC 2.1.1.45]
- CVE23_20005: methionine synthase [K00548; EC 2.1.1.13]
